Betaine biosynthesis via choline pathway in Aestuariispira insulae

Class: Amine and polyamine biosynthesis. Proteins placed by automatic annotation (unreviewed entries).

Sub-pathway: betaine from betaine aldehyde
Step 1 of 1: betaine-aldehyde dehydrogenase (EC 1.2.1.8); choline dehydrogenase (EC 1.1.99.1). Genes: betA (DFP90_105217, A0A3D9HK98)
  betaine aldehyde + NAD(+) + H2O = glycine betaine + NADH + 2 H(+) [RHEA:15305]
  choline + A = betaine aldehyde + AH2 [RHEA:17433]
Step 1 of 1: betaine-aldehyde dehydrogenase (EC 1.2.1.8). Genes: betB (DFP90_105218, A0A3D9HLS2)
  betaine aldehyde + NAD(+) + H2O = glycine betaine + NADH + 2 H(+) [RHEA:15305]
  betaine aldehyde + NADP(+) + H2O = glycine betaine + NADPH + 2 H(+) [RHEA:30067]

Not placed at a step:
Other members. Genes: betI (DFP90_105219, A0A3D9HK18)
